Organism: Domibacillus iocasae. Proteins placed by automatic annotation (unreviewed entries).

Sub-pathway: iminoaspartate from L-aspartate (oxidase route)
Step 1 of 1: L-aspartate oxidase (EC 1.4.3.16). Genes: BA724_08155 (A0A1E7DMF2)
  L-aspartate + O2 = iminosuccinate + H2O2 [RHEA:25876]

Sub-pathway: nicotinate D-ribonucleotide from nicotinate
Step 1 of 1: nicotinate phosphoribosyltransferase (EC 6.3.4.21). Genes: BA724_11965 (A0A1E7DLQ6), BA724_15550 (A0A1E7DT64)
  5-phospho-alpha-D-ribose 1-diphosphate + nicotinate + ATP + H2O = nicotinate beta-D-ribonucleotide + ADP + phosphate + diphosphate [RHEA:36163]

Sub-pathway: quinolinate from iminoaspartate
Step 1 of 1: quinolinate synthase (EC 2.5.1.72). Genes: nadA (BA724_08165, A0A1E7DMH1)
  iminosuccinate + dihydroxyacetone phosphate = quinolinate + phosphate + 2 H2O + H(+) [RHEA:25888]

Sub-pathway: nicotinate D-ribonucleotide from quinolinate
Step 1 of 1: nicotinate-nucleotide diphosphorylase (carboxylating) (EC 2.4.2.19). Genes: BA724_08160 (A0A1E7DMG5)
  nicotinate beta-D-ribonucleotide + CO2 + diphosphate = quinolinate + 5-phospho-alpha-D-ribose 1-diphosphate + 2 H(+) [RHEA:12733]

Sub-pathway: deamido-NAD(+) from nicotinate D-ribonucleotide
Step 1 of 1: nicotinate-nucleotide adenylyltransferase (EC 2.7.7.18). Genes: nadD (BA724_08430, A0A1E7DML9)
  nicotinate beta-D-ribonucleotide + ATP + H(+) = deamido-NAD(+) + diphosphate [RHEA:22860]

Sub-pathway: NAD(+) from deamido-NAD(+) (ammonia route)
Step 1 of 1: NAD(+) synthase (EC 6.3.1.5). Genes: nadE (BA724_04775, A0A1E7DQF5)
  deamido-NAD(+) + NH4(+) + ATP = AMP + diphosphate + NAD(+) + H(+) [RHEA:21188]

Pathway: NAD(+) biosynthesis (cofactor biosynthesis) in Domibacillus iocasae.
